# Protein translocation > nucleus > nucleocytoplasmic transport > nuclear pore complex (NPC) > central subcomplex > nucleoporin (NUP62)

Organism: Capsicum annuum
Source: MapMan bin assignment (PLAZA 5.0)

Genes assigned to this bin (1):
- CAN.G899.26

Identifier: 23.5.1.1.6.2
Parent bin: Protein translocation > nucleus > nucleocytoplasmic transport > nuclear pore complex (NPC) > central subcomplex
